Organism: Helianthus annuus
Source: MapMan bin assignment (PLAZA 5.0)

Genes assigned to this bin (19):
HanXRQChr00c0011g0571041, HanXRQChr01g0002551, HanXRQChr01g0002561, HanXRQChr07g0187941, HanXRQChr09g0238211, HanXRQChr09g0238231, HanXRQChr09g0238271, HanXRQChr09g0238291, HanXRQChr09g0238311, HanXRQChr09g0238541, HanXRQChr10g0301461, HanXRQChr10g0301961, HanXRQChr12g0381911, HanXRQChr14g0449041, HanXRQChr15g0463121, HanXRQChr15g0463131, HanXRQChr15g0473671, HanXRQChr16g0514961, HanXRQChr16g0514971

MapMan bin: Cell wall organisation > lignin > monolignol biosynthesis > caffeoyl-CoA 3-O-methyltransferase (CCoA-OMT)
Identifier: 21.6.1.4
Parent bin: Cell wall organisation > lignin > monolignol biosynthesis
